# Protein translocation > endoplasmic reticulum > Sec co-translocation system > Signal Recognition Particle (SRP) complex > component *(SRP9)

Organism: Solanum tuberosum
Source: MapMan bin assignment (Mercator4 v7, UniTato)

Genes assigned to this bin (1):
- Soltu.DM.12G001130

Identifier: 23.3.1.1.3
Parent bin: Protein translocation > endoplasmic reticulum > Sec co-translocation system > Signal Recognition Particle (SRP) complex
